Organism: Acer truncatum
Source: MapMan bin assignment (PLAZA 5.0)

Genes assigned to this bin (12):
Atru.chr13.1055, Atru.chr9.1587, Atru.chr3.1448, Atru.chr3.588, Atru.chr9.129, Atru.chr13.454, Atru.chr11.1784, Atru.chr8.154, Atru.chr6.212, Atru.chr3.1305, Atru.chr8.156, Atru.chr9.161

MapMan bin: RNA biosynthesis > transcriptional regulation > Homeobox  transcription factor superfamily > transcription factor (zf-HD)
Identifier: 15.5.3.12
Parent bin: RNA biosynthesis > transcriptional regulation > Homeobox  transcription factor superfamily
